Pathway: Ethylbenzene degradation - Paraburkholderia sp. SOS3
KEGG pathway para00642
Organism: Paraburkholderia sp. SOS3 (Prokaryotes > Bacteria > Betaproteobacteria > Paraburkholderia)
Genes are placed on KEGG's reference pathway by orthology. The organism may not use every step.
Only part of this genome's gene assignments is listed here.
Class: Metabolism > Xenobiotics biodegradation and metabolism

## Reactions
  Benzoylacetyl-CoA => Acetyl-CoA + Benzoyl-CoA. Benzoylacetyl-CoA + CoA <=> Benzoyl-CoA + Acetyl-CoA (R05506, EC 2.3.1.16). Catalysed by acetyl-CoA acyltransferase: BTO02_03040.
